# Polyketide sugar unit biosynthesis - Allocoprobacillus halotolerans
KEGG pathway ahq00523
Organism: Allocoprobacillus halotolerans (Prokaryotes > Bacteria > other Bacillota > Allocoprobacillus)
Derived from the reference map by orthology, which does not show that the pathway is active here.
Class: Metabolism > Metabolism of terpenoids and polyketides

## dTDP-L-olivose biosynthesis (module M00801, partly present)
(1) dTDP-4-oxo-6-deoxy-D-glucose => dTDP-3,4-dioxo-2,6-dideoxy-D-glucose. dTDP-4-oxo-6-deoxy-D-glucose <=> dTDP-3,4-dioxo-2,6-dideoxy-D-glucose + H2O (R05518, EC 4.2.1.159). Catalysed by dTDP-4-dehydro-6-deoxy-alpha-D-glucopyranose 2,3-dehydratase: NMU03_10395.
(2) dTDP-3,4-dioxo-2,6-dideoxy-D-glucose => dTDP-4-oxo-2,6-dideoxy-D-glucose. dTDP-3,4-dioxo-2,6-dideoxy-D-glucose + NADPH + H+ <=> dTDP-4-oxo-2,6-dideoxy-D-glucose + NADP+ (R05526, EC 1.1.1.384). Catalysed by dTDP-3,4-didehydro-2,6-dideoxy-alpha-D-glucose 3-reductase: NMU03_10405.
(3) dTDP-4-oxo-2,6-dideoxy-D-glucose => dTDP-4-oxo-2,6-dideoxy-L-mannose. Reaction R08597. No gene is listed for this step.
(4) dTDP-4-oxo-2,6-dideoxy-L-mannose => dTDP-L-olivose. Reaction R06434. No gene is listed for this step.

## dTDP-L-Rha biosynthesis, Glc-1P => dTDP-L-Rha (module M00793, partly present)
(1) D-Glucose 1-phosphate => dTDP-glucose. dTTP + D-Glucose 1-phosphate <=> Diphosphate + dTDP-glucose (R02328, EC 2.7.7.24). Catalysed by glucose-1-phosphate thymidylyltransferase: rfbA (NMU03_10380).
(2) dTDP-glucose => dTDP-4-oxo-6-deoxy-D-glucose. dTDP-glucose <=> dTDP-4-oxo-6-deoxy-D-glucose + H2O (R06513, EC 4.2.1.46). Catalysed by dTDP-glucose 4,6-dehydratase: rfbB (NMU03_10375).
(3) dTDP-4-oxo-6-deoxy-D-glucose => dTDP-4-dehydro-beta-L-rhamnose. Reaction R06514. No gene is listed for this step.
(4) dTDP-4-dehydro-beta-L-rhamnose => dTDP-L-rhamnose. Reaction R02777. No gene is listed for this step.
